Organism: Rhabdonatronobacter sediminivivens. Proteins placed by automatic annotation (unreviewed entries).

Sub-pathway: (S)-dihydroorotate from bicarbonate
Step 1 of 3: carbamoyl-phosphate synthase (glutamine-hydrolyzing) (EC 6.3.5.5); glutaminase (EC 3.5.1.2). Genes: carA (HUK65_07700, A0A7Z0KXH3)
  hydrogencarbonate + L-glutamine + 2 ATP + H2O = carbamoyl phosphate + L-glutamate + 2 ADP + phosphate + 2 H(+) [RHEA:18633]
  L-glutamine + H2O = L-glutamate + NH4(+) [RHEA:15889]
Step 1 of 3: carbamoyl-phosphate synthase (glutamine-hydrolyzing) (EC 6.3.5.5); carbamoyl-phosphate synthase (ammonia) (EC 6.3.4.16). Genes: carB (HUK65_04960, A0A7Z0KYA9)
  hydrogencarbonate + L-glutamine + 2 ATP + H2O = carbamoyl phosphate + L-glutamate + 2 ADP + phosphate + 2 H(+) [RHEA:18633]
  hydrogencarbonate + NH4(+) + 2 ATP = carbamoyl phosphate + 2 ADP + phosphate + 2 H(+) [RHEA:18029]
Step 2 of 3: aspartate carbamoyltransferase (EC 2.1.3.2). Genes: pyrB (HUK65_09875, A0A7Z0HZQ9)
  carbamoyl phosphate + L-aspartate = N-carbamoyl-L-aspartate + phosphate + H(+) [RHEA:20013]
Step 3 of 3: dihydroorotase (EC 3.5.2.3). Genes: pyrC (HUK65_05975, A0A7Z0HYH8)
  (S)-dihydroorotate + H2O = N-carbamoyl-L-aspartate + H(+) [RHEA:24296]

Sub-pathway: orotate from (S)-dihydroorotate (quinone route)
Step 1 of 1: dihydroorotate dehydrogenase (quinone) (EC 1.3.5.2). Genes: HUK65_13560 (A0A7Z0KYV8)
  (S)-dihydroorotate + a quinone = orotate + a quinol [RHEA:30187]

Sub-pathway: UMP from orotate
Step 1 of 2: orotate phosphoribosyltransferase (EC 2.4.2.10). Genes: pyrE (HUK65_05980, A0A7Z0HYB2)
  orotidine 5'-phosphate + diphosphate = orotate + 5-phospho-alpha-D-ribose 1-diphosphate [RHEA:10380]
Step 2 of 2: orotidine-5'-phosphate decarboxylase (EC 4.1.1.23). Genes: pyrF (HUK65_02315, A0A7Z0KWR0)
  orotidine 5'-phosphate + H(+) = UMP + CO2 [RHEA:11596]

Pathway: UMP biosynthesis via de novo pathway (pyrimidine metabolism) in Rhabdonatronobacter sediminivivens.
